Fatty acid synthesis in Enterococcus flavescens ERR2221217
Subsystem of AGORA2 Enterococcus flavescens ERR2221217, a genome-scale metabolic model of Enterococcus flavescens ERR2221217, version 2.01. It holds 102 reactions and 8 genes.

1. enoyl-[acyl-carrier-protein] reductase (NADH) (n-C10:0), EC 1.3.1.9
   proton + Nicotinamide adenine dinucleotide - reduced + trans-Dec-2-enoyl-[acyl-carrier protein] → Decanoyl-ACP (n-C10:0ACP) + Nicotinamide adenine dinucleotide  (cytosol)
   Genes: ERR2221217.contigs.RAST.CDS.1886
   MetaNetX MNXR68768

2. 3-oxoacyl-[acyl-carrier-protein] synthase (n-C12:0), EC 2.3.1.41
   Decanoyl-ACP (n-C10:0ACP) + proton + Malonyl-[acyl-carrier protein] → 3-Oxododecanoyl-[acyl-carrier protein] + acyl carrier protein + Carbon dioxide  (cytosol)
   Genes: ERR2221217.contigs.RAST.CDS.822 and ERR2221217.contigs.RAST.CDS.818
   MetaNetX MNXR81381

3. 3-oxoacyl-[acyl-carrier-protein] reductase (n-C12:0), EC 1.1.1.100
   3-Oxododecanoyl-[acyl-carrier protein] + proton + Nicotinamide adenine dinucleotide phosphate - reduced ⇌ (R)-3-Hydroxydodecanoyl-[acyl-carrier protein] + Nicotinamide adenine dinucleotide phosphate  (cytosol)
   Genes: ERR2221217.contigs.RAST.CDS.3336 or ERR2221217.contigs.RAST.CDS.2096 or ERR2221217.contigs.RAST.CDS.821 or ERR2221217.contigs.RAST.CDS.3322
   MetaNetX MNXR68184

4. Fatty-acyl-ACP synthase (n-C14:0ACP), reversed
   acyl carrier protein + Carbon dioxide + Water + Myristoyl-ACP (n-C14:0ACP) + 2 Nicotinamide adenine dinucleotide phosphate → Dodecanoyl-ACP (n-C12:0ACP) + 3 proton + Malonyl-[acyl-carrier protein] + 2 Nicotinamide adenine dinucleotide phosphate - reduced  (cytosol)
   MetaNetX MNXR55397

5. 3-oxoacyl-[acyl-carrier-protein] synthase (n-C14:0), EC 2.3.1.41
   Dodecanoyl-ACP (n-C12:0ACP) + proton + Malonyl-[acyl-carrier protein] → 3-Oxotetradecanoyl-[acyl-carrier protein] + acyl carrier protein + Carbon dioxide  (cytosol)
   Genes: ERR2221217.contigs.RAST.CDS.818 and ERR2221217.contigs.RAST.CDS.822
   MetaNetX MNXR81382

6. 3-oxoacyl-[acyl-carrier-protein] reductase (n-C14:0), EC 1.1.1.100
   3-Oxotetradecanoyl-[acyl-carrier protein] + proton + Nicotinamide adenine dinucleotide phosphate - reduced ⇌ (R)-3-Hydroxytetradecanoyl-[acyl-carrier protein] + Nicotinamide adenine dinucleotide phosphate  (cytosol)
   Genes: ERR2221217.contigs.RAST.CDS.3336 or ERR2221217.contigs.RAST.CDS.2096 or ERR2221217.contigs.RAST.CDS.821 or ERR2221217.contigs.RAST.CDS.3322
   MetaNetX MNXR68185

7. 3-oxoacyl-[acyl-carrier-protein] synthase (n-C10:0), EC 2.3.1.41
   proton + Malonyl-[acyl-carrier protein] + Octanoyl-ACP (n-C8:0ACP) → 3-Oxodecanoyl-[acyl-carrier protein] + acyl carrier protein + Carbon dioxide  (cytosol)
   Genes: ERR2221217.contigs.RAST.CDS.822 and ERR2221217.contigs.RAST.CDS.818
   MetaNetX MNXR81380

8. 3-oxoacyl-[acyl-carrier-protein] reductase (n-C10:0), EC 1.1.1.100
   3-Oxodecanoyl-[acyl-carrier protein] + proton + Nicotinamide adenine dinucleotide phosphate - reduced ⇌ (R)-3-Hydroxydecanoyl-[acyl-carrier protein] + Nicotinamide adenine dinucleotide phosphate  (cytosol)
   Genes: ERR2221217.contigs.RAST.CDS.3322 or ERR2221217.contigs.RAST.CDS.821 or ERR2221217.contigs.RAST.CDS.3336 or ERR2221217.contigs.RAST.CDS.2096
   MetaNetX MNXR68183

9. 10-methyl-undecanoyl-ACPmalonyl-[acyl-carrier-protein] C-acyltransferase (decarboxylating), EC 2.3.1.41
   10-methyl-undecanoyl-ACP + proton + Malonyl-[acyl-carrier protein] → 12-methyl-3-oxo-tridecanoyl-ACP + acyl carrier protein + Carbon dioxide  (cytosol)
   Genes: ERR2221217.contigs.RAST.CDS.822 and ERR2221217.contigs.RAST.CDS.818
   MetaNetX MNXR47572

10. 12-methyl-3-oxo-tridecanoyl-ACPNADP+ oxidoreductase, EC 1.1.1.100
   12-methyl-3-oxo-tridecanoyl-ACP + proton + Nicotinamide adenine dinucleotide phosphate - reduced ⇌ 12-methyl-3-hydroxy-tridecanoyl-ACP + Nicotinamide adenine dinucleotide phosphate  (cytosol)
   Genes: ERR2221217.contigs.RAST.CDS.3322 or ERR2221217.contigs.RAST.CDS.3336 or ERR2221217.contigs.RAST.CDS.821 or ERR2221217.contigs.RAST.CDS.2096
   MetaNetX MNXR27700

11. 10-methyl-dodecanoyl-ACPmalonyl-[acyl-carrier-protein] C-acyltransferase (decarboxylating), EC 2.3.1.41
   10-methyl-dodecanoyl-ACP + proton + Malonyl-[acyl-carrier protein] → 12-methyl-3-oxo-tetra-decanoyl-ACP + acyl carrier protein + Carbon dioxide  (cytosol)
   Genes: ERR2221217.contigs.RAST.CDS.818 and ERR2221217.contigs.RAST.CDS.822
   MetaNetX MNXR47558

12. 12-methyl-3-oxo-tetra-decanoyl-ACPNADP+ oxidoreductase, EC 1.1.1.100
   12-methyl-3-oxo-tetra-decanoyl-ACP + proton + Nicotinamide adenine dinucleotide phosphate - reduced ⇌ 12-methyl-3-hydroxy-tetra-decanoyl-ACP + Nicotinamide adenine dinucleotide phosphate  (cytosol)
   Genes: ERR2221217.contigs.RAST.CDS.821 or ERR2221217.contigs.RAST.CDS.3336 or ERR2221217.contigs.RAST.CDS.2096 or ERR2221217.contigs.RAST.CDS.3322
   MetaNetX MNXR27650

13. 12-methyl-3-hydroxy-tetra-decanoyl-ACP hydro-lyase, EC 4.2.1.59
   12-methyl-3-hydroxy-tetra-decanoyl-ACP → 12-methyl-trans-tetra-dec-2-enoyl-ACP + Water  (cytosol)
   MetaNetX MNXR27651

14. 12-methyl-trans-tetra-dec-2-enoyl-ACPNAD+ oxidoreductase (A-specific), EC 1.3.1.9
   12-methyl-trans-tetra-dec-2-enoyl-ACP + proton + Nicotinamide adenine dinucleotide - reduced → 12-methyl-tetra-decanoyl-ACP + Nicotinamide adenine dinucleotide  (cytosol)
   Genes: ERR2221217.contigs.RAST.CDS.1886
   MetaNetX MNXR27711

15. 12-methyl-tetra-decanoyl-ACPmalonyl-[acyl-carrier-protein] C-acyltransferase (decarboxylating), EC 2.3.1.41
   12-methyl-tetra-decanoyl-ACP + proton + Malonyl-[acyl-carrier protein] → 14-methyl-3-oxo-hexa-decanoyl-ACP + acyl carrier protein + Carbon dioxide  (cytosol)
   Genes: ERR2221217.contigs.RAST.CDS.822 and ERR2221217.contigs.RAST.CDS.818
   MetaNetX MNXR47559

16. 14-methyl-3-oxo-hexa-decanoyl-ACPNADP+ oxidoreductase, EC 1.1.1.100
   14-methyl-3-oxo-hexa-decanoyl-ACP + proton + Nicotinamide adenine dinucleotide phosphate - reduced ⇌ 14-methyl-3-hydroxy-hexa-decanoyl-ACP + Nicotinamide adenine dinucleotide phosphate  (cytosol)
   Genes: ERR2221217.contigs.RAST.CDS.3322 or ERR2221217.contigs.RAST.CDS.2096 or ERR2221217.contigs.RAST.CDS.3336 or ERR2221217.contigs.RAST.CDS.821
   MetaNetX MNXR27654

17. 14-methyl-3-hydroxy-hexa-decanoyl-ACP hydro-lyase, EC 4.2.1.59
   14-methyl-3-hydroxy-hexa-decanoyl-ACP → 14-methyl-trans-hexa-dec-2-enoyl-ACP + Water  (cytosol)
   MetaNetX MNXR27655

18. 14-methyl-trans-hexa-dec-2-enoyl-ACPNAD+ oxidoreductase (A-specific), EC 1.3.1.9
   14-methyl-trans-hexa-dec-2-enoyl-ACP + proton + Nicotinamide adenine dinucleotide - reduced → 14-methyl-hexa-decanoyl-ACP + Nicotinamide adenine dinucleotide  (cytosol)
   Genes: ERR2221217.contigs.RAST.CDS.1886
   MetaNetX MNXR27712

19. 11-methyl-dodecanoyl-ACPmalonyl-[acyl-carrier-protein] C-acyltransferase (decarboxylating), EC 2.3.1.41
   11-methyl-dodecanoyl-ACP + proton + Malonyl-[acyl-carrier protein] → 13-methyl-3-oxo-tetra-decanoyl-ACP + acyl carrier protein + Carbon dioxide  (cytosol)
   Genes: ERR2221217.contigs.RAST.CDS.818 and ERR2221217.contigs.RAST.CDS.822
   MetaNetX MNXR47565

20. 13-methyl-3-oxo-tetra-decanoyl-ACPNADP+ oxidoreductase, EC 1.1.1.100
   13-methyl-3-oxo-tetra-decanoyl-ACP + proton + Nicotinamide adenine dinucleotide phosphate - reduced ⇌ 13-methyl-3-hydroxy-tetra-decanoyl-ACP + Nicotinamide adenine dinucleotide phosphate  (cytosol)
   Genes: ERR2221217.contigs.RAST.CDS.2096 or ERR2221217.contigs.RAST.CDS.3336 or ERR2221217.contigs.RAST.CDS.821 or ERR2221217.contigs.RAST.CDS.3322
   MetaNetX MNXR27675

21. 13-methyl-3-hydroxy-tetra-decanoyl-ACP hydro-lyase, EC 4.2.1.59
   13-methyl-3-hydroxy-tetra-decanoyl-ACP → 13-methyl-trans-tetra-dec-2-enoyl-ACP + Water  (cytosol)
   MetaNetX MNXR27676

22. 13-methyl-trans-tetra-dec-2-enoyl-ACPNAD+ oxidoreductase (A-specific), EC 1.3.1.9
   13-methyl-trans-tetra-dec-2-enoyl-ACP + proton + Nicotinamide adenine dinucleotide - reduced → 13-methyl-tetra-decanoyl-ACP + Nicotinamide adenine dinucleotide  (cytosol)
   Genes: ERR2221217.contigs.RAST.CDS.1886
   MetaNetX MNXR27717

23. 13-methyl-tetra-decanoyl-ACPmalonyl-[acyl-carrier-protein] C-acyltransferase (decarboxylating), EC 2.3.1.41
   13-methyl-tetra-decanoyl-ACP + proton + Malonyl-[acyl-carrier protein] → 15-methyl-3-oxo-hexa-decanoyl-ACP + acyl carrier protein + Carbon dioxide  (cytosol)
   Genes: ERR2221217.contigs.RAST.CDS.822 and ERR2221217.contigs.RAST.CDS.818
   MetaNetX MNXR47566

24. 15-methyl-3-oxo-hexa-decanoyl-ACPNADP+ oxidoreductase, EC 1.1.1.100
   15-methyl-3-oxo-hexa-decanoyl-ACP + proton + Nicotinamide adenine dinucleotide phosphate - reduced ⇌ 15-methyl-3-hydroxy-hexa-decanoyl-ACP + Nicotinamide adenine dinucleotide phosphate  (cytosol)
   Genes: ERR2221217.contigs.RAST.CDS.3322 or ERR2221217.contigs.RAST.CDS.3336 or ERR2221217.contigs.RAST.CDS.2096 or ERR2221217.contigs.RAST.CDS.821
   MetaNetX MNXR27679

25. 15-methyl-3-hydroxy-hexa-decanoyl-ACP hydro-lyase, EC 4.2.1.59
   15-methyl-3-hydroxy-hexa-decanoyl-ACP → 15-methyl-trans-hexa-dec-2-enoyl-ACP + Water  (cytosol)
   MetaNetX MNXR27680

26. 15-methyl-trans-hexa-dec-2-enoyl-ACPNAD+ oxidoreductase (A-specific), EC 1.3.1.9
   15-methyl-trans-hexa-dec-2-enoyl-ACP + proton + Nicotinamide adenine dinucleotide - reduced → 15-methyl-hexa-decanoyl-ACP + Nicotinamide adenine dinucleotide  (cytosol)
   Genes: ERR2221217.contigs.RAST.CDS.1886
   MetaNetX MNXR27718

27. 12-methyl-tridecanoyl-ACPmalonyl-[acyl-carrier-protein] C-acyltransferase (decarboxylating), EC 2.3.1.41
   12-methyl-tridecanoyl-ACP + proton + Malonyl-[acyl-carrier protein] → 14-methyl-3-oxo-pentadecanoyl-ACP + acyl carrier protein + Carbon dioxide  (cytosol)
   Genes: ERR2221217.contigs.RAST.CDS.818 and ERR2221217.contigs.RAST.CDS.822
   MetaNetX MNXR47573

28. 14-methyl-3-oxo-pentadecanoyl-ACPNADP+ oxidoreductase, EC 1.1.1.100
   14-methyl-3-oxo-pentadecanoyl-ACP + proton + Nicotinamide adenine dinucleotide phosphate - reduced ⇌ 14-methyl-3-hydroxy-pentadecanoyl-ACP + Nicotinamide adenine dinucleotide phosphate  (cytosol)
   Genes: ERR2221217.contigs.RAST.CDS.3322 or ERR2221217.contigs.RAST.CDS.821 or ERR2221217.contigs.RAST.CDS.3336 or ERR2221217.contigs.RAST.CDS.2096
   MetaNetX MNXR27704

29. 3-oxoacyl-[acyl-carrier-protein] synthase (n-C16:0), EC 2.3.1.41
   proton + Malonyl-[acyl-carrier protein] + Myristoyl-ACP (n-C14:0ACP) → 3-Oxohexadecanoyl-[acyl-carrier protein] + acyl carrier protein + Carbon dioxide  (cytosol)
   Genes: ERR2221217.contigs.RAST.CDS.818 and ERR2221217.contigs.RAST.CDS.822
   MetaNetX MNXR81383

30. 3-oxoacyl-[acyl-carrier-protein] reductase (n-C16:0), EC 1.1.1.100
   3-Oxohexadecanoyl-[acyl-carrier protein] + proton + Nicotinamide adenine dinucleotide phosphate - reduced ⇌ R-3-hydroxypalmitoyl-[acyl-carrier protein] + Nicotinamide adenine dinucleotide phosphate  (cytosol)
   Genes: ERR2221217.contigs.RAST.CDS.3322 or ERR2221217.contigs.RAST.CDS.3336 or ERR2221217.contigs.RAST.CDS.2096 or ERR2221217.contigs.RAST.CDS.821
   MetaNetX MNXR68186

31. 3-oxoacyl-[acyl-carrier-protein] synthase (n-C18:0), EC 2.3.1.41
   proton + Malonyl-[acyl-carrier protein] + Palmitoyl-ACP (n-C16:0ACP) → 3-Oxooctadecanoyl-[acyl-carrier protein] + acyl carrier protein + Carbon dioxide  (cytosol)
   Genes: ERR2221217.contigs.RAST.CDS.822 and ERR2221217.contigs.RAST.CDS.818
   MetaNetX MNXR79893

32. 3-oxoacyl-[acyl-carrier-protein] reductase (n-C18:0), EC 1.1.1.100
   3-Oxooctadecanoyl-[acyl-carrier protein] + proton + Nicotinamide adenine dinucleotide phosphate - reduced ⇌ (R)-3-Hydroxyoctadecanoyl-[acyl-carrier protein] + Nicotinamide adenine dinucleotide phosphate  (cytosol)
   Genes: ERR2221217.contigs.RAST.CDS.3322 or ERR2221217.contigs.RAST.CDS.821 or ERR2221217.contigs.RAST.CDS.3336 or ERR2221217.contigs.RAST.CDS.2096
   MetaNetX MNXR27735

33. 2-methylpropionyl-ACPmalonyl-[acyl-carrier-protein] C-acyltransferase (decarboxylating), EC 2.3.1.41
   2-methylpropionyl-ACP,isobutyryl-ACP + proton + Malonyl-[acyl-carrier protein] → 4-methyl-3-oxo-pentanoyl-ACP + acyl carrier protein + Carbon dioxide  (cytosol)
   Genes: ERR2221217.contigs.RAST.CDS.822 and ERR2221217.contigs.RAST.CDS.818
   MetaNetX MNXR47568

34. 4-methyl-3-oxo-pentanoyl-ACPNADP+ oxidoreductase, EC 1.1.1.100
   4-methyl-3-oxo-pentanoyl-ACP + proton + Nicotinamide adenine dinucleotide phosphate - reduced ⇌ 4-methyl-3-hydroxy-pentanoyl-ACP + Nicotinamide adenine dinucleotide phosphate  (cytosol)
   Genes: ERR2221217.contigs.RAST.CDS.3322 or ERR2221217.contigs.RAST.CDS.821 or ERR2221217.contigs.RAST.CDS.3336 or ERR2221217.contigs.RAST.CDS.2096
   MetaNetX MNXR27684

35. 3-methylbutanoyl-ACPmalonyl-[acyl-carrier-protein] C-acyltransferase (decarboxylating), EC 2.3.1.41
   3-methylbutanoyl-ACP,isovaleryl-ACP + proton + Malonyl-[acyl-carrier protein] → 5-methyl-3-oxo-hexanoyl-ACP + acyl carrier protein + Carbon dioxide  (cytosol)
   Genes: ERR2221217.contigs.RAST.CDS.818 and ERR2221217.contigs.RAST.CDS.822
   MetaNetX MNXR47561

36. 5-methyl-3-oxo-hexanoyl-ACPNADP+ oxidoreductase, EC 1.1.1.100
   5-methyl-3-oxo-hexanoyl-ACP + proton + Nicotinamide adenine dinucleotide phosphate - reduced ⇌ 5-methyl-3-hydroxy-hexanoyl-ACP + Nicotinamide adenine dinucleotide phosphate  (cytosol)
   Genes: ERR2221217.contigs.RAST.CDS.3336 or ERR2221217.contigs.RAST.CDS.2096 or ERR2221217.contigs.RAST.CDS.821 or ERR2221217.contigs.RAST.CDS.3322
   MetaNetX MNXR27659

37. 5-methyl-3-hydroxy-hexanoyl-ACP hydro-lyase, EC 4.2.1.59
   5-methyl-3-hydroxy-hexanoyl-ACP → 5-methyl-trans-hex-2-enoyl-ACP + Water  (cytosol)
   MetaNetX MNXR27660

38. 5-methyl-trans-hex-2-enoyl-ACPNAD+ oxidoreductase (A-specific), EC 1.3.1.9
   5-methyl-trans-hex-2-enoyl-ACP + proton + Nicotinamide adenine dinucleotide - reduced → 5-methyl-hexanoyl-ACP + Nicotinamide adenine dinucleotide  (cytosol)
   Genes: ERR2221217.contigs.RAST.CDS.1886
   MetaNetX MNXR27713

39. 5-methyl-hexanoyl-ACPmalonyl-[acyl-carrier-protein] C-acyltransferase (decarboxylating), EC 2.3.1.41
   5-methyl-hexanoyl-ACP + proton + Malonyl-[acyl-carrier protein] → 7-methyl-3-oxo-octanoyl-ACP + acyl carrier protein + Carbon dioxide  (cytosol)
   Genes: ERR2221217.contigs.RAST.CDS.818 and ERR2221217.contigs.RAST.CDS.822
   MetaNetX MNXR47562

40. 7-methyl-3-oxo-octanoyl-ACPNADP+ oxidoreductase, EC 1.1.1.100
   7-methyl-3-oxo-octanoyl-ACP + proton + Nicotinamide adenine dinucleotide phosphate - reduced ⇌ 7-methyl-3-hydroxy-octanoyl-ACP + Nicotinamide adenine dinucleotide phosphate  (cytosol)
   Genes: ERR2221217.contigs.RAST.CDS.821 or ERR2221217.contigs.RAST.CDS.3336 or ERR2221217.contigs.RAST.CDS.2096 or ERR2221217.contigs.RAST.CDS.3322
   MetaNetX MNXR27663

41. 7-methyl-3-hydroxy-octanoyl-ACP hydro-lyase, EC 4.2.1.59
   7-methyl-3-hydroxy-octanoyl-ACP → 7-methyl-trans-oct-2-enoyl-ACP + Water  (cytosol)
   MetaNetX MNXR27664

42. 7-methyl-trans-oct-2-enoyl-ACPNAD+ oxidoreductase (A-specific), EC 1.3.1.9
   7-methyl-trans-oct-2-enoyl-ACP + proton + Nicotinamide adenine dinucleotide - reduced → 7-methyl-octanoyl-ACP + Nicotinamide adenine dinucleotide  (cytosol)
   Genes: ERR2221217.contigs.RAST.CDS.1886
   MetaNetX MNXR27714

43. 7-methyl-octanoyl-ACPmalonyl-[acyl-carrier-protein] C-acyltransferase (decarboxylating), EC 2.3.1.41
   7-methyl-octanoyl-ACP + proton + Malonyl-[acyl-carrier protein] → 9-methyl-3-oxo-decanoyl-ACP + acyl carrier protein + Carbon dioxide  (cytosol)
   Genes: ERR2221217.contigs.RAST.CDS.818 and ERR2221217.contigs.RAST.CDS.822
   MetaNetX MNXR47563

44. 9-methyl-3-oxo-decanoyl-ACPNADP+ oxidoreductase, EC 1.1.1.100
   9-methyl-3-oxo-decanoyl-ACP + proton + Nicotinamide adenine dinucleotide phosphate - reduced ⇌ 9-methyl-3-hydroxy-decanoyl-ACP + Nicotinamide adenine dinucleotide phosphate  (cytosol)
   Genes: ERR2221217.contigs.RAST.CDS.2096 or ERR2221217.contigs.RAST.CDS.3336 or ERR2221217.contigs.RAST.CDS.821 or ERR2221217.contigs.RAST.CDS.3322
   MetaNetX MNXR27667

45. 9-methyl-3-hydroxy-decanoyl-ACP hydro-lyase, EC 4.2.1.59
   9-methyl-3-hydroxy-decanoyl-ACP → 9-methyl-trans-dec-2-enoyl-ACP + Water  (cytosol)
   MetaNetX MNXR27668

46. 9-methyl-trans-dec-2-enoyl-ACPNAD+ oxidoreductase (A-specific), EC 1.3.1.9
   9-methyl-trans-dec-2-enoyl-ACP + proton + Nicotinamide adenine dinucleotide - reduced → 9-methyl-decanoyl-ACP + Nicotinamide adenine dinucleotide  (cytosol)
   Genes: ERR2221217.contigs.RAST.CDS.1886
   MetaNetX MNXR27715

47. 9-methyl-decanoyl-ACPmalonyl-[acyl-carrier-protein] C-acyltransferase (decarboxylating), EC 2.3.1.41
   9-methyl-decanoyl-ACP + proton + Malonyl-[acyl-carrier protein] → 11-methyl-3-oxo-dodecanoyl-ACP + acyl carrier protein + Carbon dioxide  (cytosol)
   Genes: ERR2221217.contigs.RAST.CDS.822 and ERR2221217.contigs.RAST.CDS.818
   MetaNetX MNXR47564

48. 11-methyl-3-oxo-dodecanoyl-ACPNADP+ oxidoreductase, EC 1.1.1.100
   11-methyl-3-oxo-dodecanoyl-ACP + proton + Nicotinamide adenine dinucleotide phosphate - reduced ⇌ 11-methyl-3-hydroxy-dodecanoyl-ACP + Nicotinamide adenine dinucleotide phosphate  (cytosol)
   Genes: ERR2221217.contigs.RAST.CDS.3322 or ERR2221217.contigs.RAST.CDS.3336 or ERR2221217.contigs.RAST.CDS.821 or ERR2221217.contigs.RAST.CDS.2096
   MetaNetX MNXR27671

49. 11-methyl-3-hydroxy-dodecanoyl-ACP hydro-lyase, EC 4.2.1.59
   11-methyl-3-hydroxy-dodecanoyl-ACP → 11-methyl-trans-dodec-2-enoyl-ACP + Water  (cytosol)
   MetaNetX MNXR27672

50. 11-methyl-trans-dodec-2-enoyl-ACPNAD+ oxidoreductase (A-specific), EC 1.3.1.9
   11-methyl-trans-dodec-2-enoyl-ACP + proton + Nicotinamide adenine dinucleotide - reduced → 11-methyl-dodecanoyl-ACP + Nicotinamide adenine dinucleotide  (cytosol)
   Genes: ERR2221217.contigs.RAST.CDS.1886
   MetaNetX MNXR27716

51. 4-methyl-3-oxo-hexanoyl-ACPmalonyl-[acyl-carrier-protein] C-acyltransferase (decarboxylating), EC 2.3.1.41
   2-methylbutanoyl-ACP,2-methylbutyryl-ACP + proton + Malonyl-[acyl-carrier protein] → 4-methyl-3-oxo-hexanoyl-ACP + acyl carrier protein + Carbon dioxide  (cytosol)
   Genes: ERR2221217.contigs.RAST.CDS.818 and ERR2221217.contigs.RAST.CDS.822
   MetaNetX MNXR47554

52. 4-methyl-3-oxo-hexanoyl-ACPNADP+ oxidoreductase, EC 1.1.1.100
   4-methyl-3-oxo-hexanoyl-ACP + proton + Nicotinamide adenine dinucleotide phosphate - reduced ⇌ 4-methyl-3-hydroxy-hexanoyl-ACP + Nicotinamide adenine dinucleotide phosphate  (cytosol)
   Genes: ERR2221217.contigs.RAST.CDS.3336 or ERR2221217.contigs.RAST.CDS.821 or ERR2221217.contigs.RAST.CDS.2096 or ERR2221217.contigs.RAST.CDS.3322
   MetaNetX MNXR27634

53. 4-methyl-3-hydroxy-hexanoyl-ACP hydro-lyase, EC 4.2.1.59
   4-methyl-3-hydroxy-hexanoyl-ACP → 4-methyl-trans-hex-2-enoyl-ACP + Water  (cytosol)
   MetaNetX MNXR27635

54. 4-methyl-trans-hex-2-enoyl-ACPNAD+ oxidoreductase (A-specific), EC 1.3.1.9
   4-methyl-trans-hex-2-enoyl-ACP + proton + Nicotinamide adenine dinucleotide - reduced → 4-methyl-hexanoyl-ACP + Nicotinamide adenine dinucleotide  (cytosol)
   Genes: ERR2221217.contigs.RAST.CDS.1886
   MetaNetX MNXR27707

55. 4-methyl-hexanoyl-ACPmalonyl-[acyl-carrier-protein] C-acyltransferase (decarboxylating), EC 2.3.1.41
   4-methyl-hexanoyl-ACP + proton + Malonyl-[acyl-carrier protein] → 6-methyl-3-oxo-octanoyl-ACP + acyl carrier protein + Carbon dioxide  (cytosol)
   Genes: ERR2221217.contigs.RAST.CDS.818 and ERR2221217.contigs.RAST.CDS.822
   MetaNetX MNXR47555

56. 6-methyl-3-oxo-octanoyl-ACPNADP+ oxidoreductase, EC 1.1.1.100
   6-methyl-3-oxo-octanoyl-ACP + proton + Nicotinamide adenine dinucleotide phosphate - reduced ⇌ 6-methyl-3-hydroxy-octanoyl-ACP + Nicotinamide adenine dinucleotide phosphate  (cytosol)
   Genes: ERR2221217.contigs.RAST.CDS.3336 or ERR2221217.contigs.RAST.CDS.2096 or ERR2221217.contigs.RAST.CDS.821 or ERR2221217.contigs.RAST.CDS.3322
   MetaNetX MNXR27638

57. 6-methyl-3-hydroxy-octanoyl-ACP hydro-lyase, EC 4.2.1.59
   6-methyl-3-hydroxy-octanoyl-ACP → 6-methyl-trans-oct-2-enoyl-ACP + Water  (cytosol)
   MetaNetX MNXR27639

58. 6-methyl-trans-oct-2-enoyl-ACPNAD+ oxidoreductase (A-specific), EC 1.3.1.9
   6-methyl-trans-oct-2-enoyl-ACP + proton + Nicotinamide adenine dinucleotide - reduced → 6-methyl-octanoyl-ACP + Nicotinamide adenine dinucleotide  (cytosol)
   Genes: ERR2221217.contigs.RAST.CDS.1886
   MetaNetX MNXR27708

59. 6-methyl-octanoyl-ACPmalonyl-[acyl-carrier-protein] C-acyltransferase (decarboxylating), EC 2.3.1.41
   6-methyl-octanoyl-ACP + proton + Malonyl-[acyl-carrier protein] → 8-methyl-3-oxo-decanoyl-ACP + acyl carrier protein + Carbon dioxide  (cytosol)
   Genes: ERR2221217.contigs.RAST.CDS.822 and ERR2221217.contigs.RAST.CDS.818
   MetaNetX MNXR47556

60. 8-methyl-3-oxo-decanoyl-ACPNADP+ oxidoreductase, EC 1.1.1.100
   8-methyl-3-oxo-decanoyl-ACP + proton + Nicotinamide adenine dinucleotide phosphate - reduced ⇌ 8-methyl-3-hydroxy-decanoyl-ACP + Nicotinamide adenine dinucleotide phosphate  (cytosol)
   Genes: ERR2221217.contigs.RAST.CDS.3322 or ERR2221217.contigs.RAST.CDS.3336 or ERR2221217.contigs.RAST.CDS.2096 or ERR2221217.contigs.RAST.CDS.821
   MetaNetX MNXR27642

61. 8-methyl-3-hydroxy-decanoyl-ACP hydro-lyase, EC 4.2.1.59
   8-methyl-3-hydroxy-decanoyl-ACP → 8-methyl-trans-dec-2-enoyl-ACP + Water  (cytosol)
   MetaNetX MNXR27643

62. 8-methyl-trans-dec-2-enoyl-ACPNAD+ oxidoreductase (A-specific), EC 1.3.1.9
   8-methyl-trans-dec-2-enoyl-ACP + proton + Nicotinamide adenine dinucleotide - reduced → 8-methyl-decanoyl-ACP + Nicotinamide adenine dinucleotide  (cytosol)
   Genes: ERR2221217.contigs.RAST.CDS.1886
   MetaNetX MNXR27709

63. 8-methyl-decanoyl-ACPmalonyl-[acyl-carrier-protein] C-acyltransferase (decarboxylating), EC 2.3.1.41
   8-methyl-decanoyl-ACP + proton + Malonyl-[acyl-carrier protein] → 10-methyl-3-oxo-dodecanoyl-ACP + acyl carrier protein + Carbon dioxide  (cytosol)
   Genes: ERR2221217.contigs.RAST.CDS.822 and ERR2221217.contigs.RAST.CDS.818
   MetaNetX MNXR47557

64. 10-methyl-3-oxo-dodecanoyl-ACPNADP+ oxidoreductase, EC 1.1.1.100
   10-methyl-3-oxo-dodecanoyl-ACP + proton + Nicotinamide adenine dinucleotide phosphate - reduced ⇌ 10-methyl-3-hydroxy-dodecanoyl-ACP + Nicotinamide adenine dinucleotide phosphate  (cytosol)
   Genes: ERR2221217.contigs.RAST.CDS.2096 or ERR2221217.contigs.RAST.CDS.3336 or ERR2221217.contigs.RAST.CDS.821 or ERR2221217.contigs.RAST.CDS.3322
   MetaNetX MNXR27646

65. 10-methyl-3-hydroxy-dodecanoyl-ACP hydro-lyase, EC 4.2.1.59
   10-methyl-3-hydroxy-dodecanoyl-ACP → 10-methyl-trans-dodec-2-enoyl-ACP + Water  (cytosol)
   MetaNetX MNXR27647

66. 10-methyl-trans-dodec-2-enoyl-ACPNAD+ oxidoreductase (A-specific), EC 1.3.1.9
   10-methyl-trans-dodec-2-enoyl-ACP + proton + Nicotinamide adenine dinucleotide - reduced → 10-methyl-dodecanoyl-ACP + Nicotinamide adenine dinucleotide  (cytosol)
   Genes: ERR2221217.contigs.RAST.CDS.1886
   MetaNetX MNXR27710

67. 4-methyl-pentanoyl-ACPmalonyl-[acyl-carrier-protein] C-acyltransferase (decarboxylating), EC 2.3.1.41
   4-methyl-pentanoyl-ACP + proton + Malonyl-[acyl-carrier protein] → 6-methyl-3-oxo-heptanoyl-ACP + acyl carrier protein + Carbon dioxide  (cytosol)
   Genes: ERR2221217.contigs.RAST.CDS.818 and ERR2221217.contigs.RAST.CDS.822
   MetaNetX MNXR47569

68. 6-methyl-3-oxo-heptanoyl-ACPNADP+ oxidoreductase, EC 1.1.1.100
   6-methyl-3-oxo-heptanoyl-ACP + proton + Nicotinamide adenine dinucleotide phosphate - reduced ⇌ 6-methyl-3-hydroxy-heptanoyl-ACP + Nicotinamide adenine dinucleotide phosphate  (cytosol)
   Genes: ERR2221217.contigs.RAST.CDS.3336 or ERR2221217.contigs.RAST.CDS.2096 or ERR2221217.contigs.RAST.CDS.821 or ERR2221217.contigs.RAST.CDS.3322
   MetaNetX MNXR27688

69. 3-oxoacyl-[acyl-carrier-protein] synthase (n-C6:0), EC 2.3.1.41
   Butyryl-ACP (n-C4:0ACP) + proton + Malonyl-[acyl-carrier protein] → 3-Oxohexanoyl-[acyl-carrier protein] + acyl carrier protein + Carbon dioxide  (cytosol)
   Genes: ERR2221217.contigs.RAST.CDS.818 and ERR2221217.contigs.RAST.CDS.822
   MetaNetX MNXR81385

70. 3-oxoacyl-[acyl-carrier-protein] reductase (n-C6:0), EC 1.1.1.100
   3-Oxohexanoyl-[acyl-carrier protein] + proton + Nicotinamide adenine dinucleotide phosphate - reduced ⇌ (R)-3-Hydroxyhexanoyl-[acyl-carrier protein] + Nicotinamide adenine dinucleotide phosphate  (cytosol)
   Genes: ERR2221217.contigs.RAST.CDS.2096 or ERR2221217.contigs.RAST.CDS.3336 or ERR2221217.contigs.RAST.CDS.821 or ERR2221217.contigs.RAST.CDS.3322
   MetaNetX MNXR68190

71. 6-methyl-heptanoyl-ACPmalonyl-[acyl-carrier-protein] C-acyltransferase (decarboxylating), EC 2.3.1.41
   6-methyl-heptanoyl-ACP + proton + Malonyl-[acyl-carrier protein] → 8-methyl-3-oxo-nonanoyl-ACP + acyl carrier protein + Carbon dioxide  (cytosol)
   Genes: ERR2221217.contigs.RAST.CDS.818 and ERR2221217.contigs.RAST.CDS.822
   MetaNetX MNXR47570

72. 8-methyl-3-oxo-nonanoyl-ACPNADP+ oxidoreductase, EC 1.1.1.100
   8-methyl-3-oxo-nonanoyl-ACP + proton + Nicotinamide adenine dinucleotide phosphate - reduced ⇌ 8-methyl-3-hydroxy-nonanoyl-ACP + Nicotinamide adenine dinucleotide phosphate  (cytosol)
   Genes: ERR2221217.contigs.RAST.CDS.3322 or ERR2221217.contigs.RAST.CDS.3336 or ERR2221217.contigs.RAST.CDS.821 or ERR2221217.contigs.RAST.CDS.2096
   MetaNetX MNXR27692

73. 3-oxoacyl-[acyl-carrier-protein] synthase (n-C8:0), EC 2.3.1.41
   proton + Hexanoyl-ACP (n-C6:0ACP) + Malonyl-[acyl-carrier protein] → 3-Oxooctanoyl-[acyl-carrier protein] + acyl carrier protein + Carbon dioxide  (cytosol)
   Genes: ERR2221217.contigs.RAST.CDS.818 and ERR2221217.contigs.RAST.CDS.822
   MetaNetX MNXR81386

74. 3-oxoacyl-[acyl-carrier-protein] reductase (n-C8:0), EC 1.1.1.100
   3-Oxooctanoyl-[acyl-carrier protein] + proton + Nicotinamide adenine dinucleotide phosphate - reduced ⇌ (R)-3-Hydroxyoctanoyl-[acyl-carrier protein] + Nicotinamide adenine dinucleotide phosphate  (cytosol)
   Genes: ERR2221217.contigs.RAST.CDS.2096 or ERR2221217.contigs.RAST.CDS.3336 or ERR2221217.contigs.RAST.CDS.821 or ERR2221217.contigs.RAST.CDS.3322
   MetaNetX MNXR68191

75. 8-methyl-nonanoyl-ACPmalonyl-[acyl-carrier-protein] C-acyltransferase (decarboxylating), EC 2.3.1.41
   8-methyl-nonanoyl-ACP + proton + Malonyl-[acyl-carrier protein] → 10-methyl-3-oxo-undecanoyl-ACP + acyl carrier protein + Carbon dioxide  (cytosol)
   Genes: ERR2221217.contigs.RAST.CDS.822 and ERR2221217.contigs.RAST.CDS.818
   MetaNetX MNXR47571

76. 10-methyl-3-oxo-undecanoyl-ACPNADP+ oxidoreductase, EC 1.1.1.100
   10-methyl-3-oxo-undecanoyl-ACP + proton + Nicotinamide adenine dinucleotide phosphate - reduced ⇌ 10-methyl-3-hydroxy-undecanoyl-ACP + Nicotinamide adenine dinucleotide phosphate  (cytosol)
   Genes: ERR2221217.contigs.RAST.CDS.3322 or ERR2221217.contigs.RAST.CDS.2096 or ERR2221217.contigs.RAST.CDS.3336 or ERR2221217.contigs.RAST.CDS.821
   MetaNetX MNXR27696

77. beta-ketoacyl-ACP synthase, EC 2.3.1.41
   Acetyl-ACP + proton + Malonyl-[acyl-carrier protein] → acyl carrier protein + Acetoacetyl-ACP + Carbon dioxide  (cytosol)
   Genes: ERR2221217.contigs.RAST.CDS.822 and ERR2221217.contigs.RAST.CDS.818
   MetaNetX MNXR83172

78. 3-oxoacyl-[acyl-carrier-protein] reductase (n-C4:0), EC 1.1.1.100
   Acetoacetyl-ACP + proton + Nicotinamide adenine dinucleotide phosphate - reduced ⇌ (3R)-3-Hydroxyacyl-[acyl-carrier protein] + Nicotinamide adenine dinucleotide phosphate  (cytosol)
   Genes: ERR2221217.contigs.RAST.CDS.821 or ERR2221217.contigs.RAST.CDS.3336 or ERR2221217.contigs.RAST.CDS.2096 or ERR2221217.contigs.RAST.CDS.3322
   MetaNetX MNXR74285

79. 10-methyl-trans-undec-2-enoyl-ACPNAD+ oxidoreductase (A-specific), EC 1.3.1.9
   10-methyl-trans-undec-2-enoyl-ACP + proton + Nicotinamide adenine dinucleotide - reduced → 10-methyl-undecanoyl-ACP + Nicotinamide adenine dinucleotide  (cytosol)
   Genes: ERR2221217.contigs.RAST.CDS.1886
   MetaNetX MNXR27722

80. enoyl-[acyl-carrier-protein] reductase (NADH) (n-C12:0), EC 1.3.1.9
   proton + Nicotinamide adenine dinucleotide - reduced + trans-Dodec-2-enoyl-[acyl-carrier protein] → Dodecanoyl-ACP (n-C12:0ACP) + Nicotinamide adenine dinucleotide  (cytosol)
   Genes: ERR2221217.contigs.RAST.CDS.1886
   MetaNetX MNXR68770

81. 12-methyl-trans-tridec-2-enoyl-ACPNAD+ oxidoreductase (A-specific), EC 1.3.1.9
   12-methyl-trans-tridec-2-enoyl-ACP + proton + Nicotinamide adenine dinucleotide - reduced → 12-methyl-tridecanoyl-ACP + Nicotinamide adenine dinucleotide  (cytosol)
   Genes: ERR2221217.contigs.RAST.CDS.1886
   MetaNetX MNXR27723

82. enoyl-[acyl-carrier-protein] reductase (NADH) (n-C14:0), EC 1.3.1.9
   proton + Nicotinamide adenine dinucleotide - reduced + trans-Tetradec-2-enoyl-[acyl-carrier protein] → Myristoyl-ACP (n-C14:0ACP) + Nicotinamide adenine dinucleotide  (cytosol)
   Genes: ERR2221217.contigs.RAST.CDS.1886
   MetaNetX MNXR68773

83. 14-methyl-trans-pentadec-2-enoyl-ACPNAD+ oxidoreductase (A-specific), EC 1.3.1.9
   14-methyl-trans-pentadec-2-enoyl-ACP + proton + Nicotinamide adenine dinucleotide - reduced → 14-methyl-pentadecanoyl-ACP + Nicotinamide adenine dinucleotide  (cytosol)
   Genes: ERR2221217.contigs.RAST.CDS.1886
   MetaNetX MNXR27724

84. enoyl-[acyl-carrier-protein] reductase (NADH) (n-C16:0), EC 1.3.1.9
   proton + Nicotinamide adenine dinucleotide - reduced + trans-Hexadec-2-enoyl-[acyl-carrier protein] → Nicotinamide adenine dinucleotide + Palmitoyl-ACP (n-C16:0ACP)  (cytosol)
   Genes: ERR2221217.contigs.RAST.CDS.1886
   MetaNetX MNXR74372

85. enoyl-[acyl-carrier-protein] reductase (NADH) (n-C18:0), EC 1.3.1.9
   proton + Nicotinamide adenine dinucleotide - reduced + trans-octadec-2-enoyl-[acyl-carrier protein] → Nicotinamide adenine dinucleotide + Octadecanoyl-ACP (n-C18:0ACP)  (cytosol)
   Genes: ERR2221217.contigs.RAST.CDS.1886
   MetaNetX MNXR27738

86. enoyl-[acyl-carrier-protein] reductase (NADH) (n-C4:0), EC 1.3.1.9
   But-2-enoyl-[acyl-carrier protein] + proton + Nicotinamide adenine dinucleotide - reduced → Butyryl-ACP (n-C4:0ACP) + Nicotinamide adenine dinucleotide  (cytosol)
   Genes: ERR2221217.contigs.RAST.CDS.1886

87. 4-methyl-trans-pent-2-enoyl-ACPNAD+ oxidoreductase (A-specific), EC 1.3.1.9
   4-methyl-trans-pent-2-enoyl-ACP + proton + Nicotinamide adenine dinucleotide - reduced → 4-methyl-pentanoyl-ACP + Nicotinamide adenine dinucleotide  (cytosol)
   Genes: ERR2221217.contigs.RAST.CDS.1886
   MetaNetX MNXR27719

88. enoyl-[acyl-carrier-protein] reductase (NADH) (n-C6:0), EC 1.3.1.9
   proton + Nicotinamide adenine dinucleotide - reduced + trans-Hex-2-enoyl-[acyl-carrier protein] → Hexanoyl-ACP (n-C6:0ACP) + Nicotinamide adenine dinucleotide  (cytosol)
   Genes: ERR2221217.contigs.RAST.CDS.1886
   MetaNetX MNXR68780

89. 6-methyl-trans-hept-2-enoyl-ACPNAD+ oxidoreductase (A-specific), EC 1.3.1.9
   6-methyl-trans-hept-2-enoyl-ACP + proton + Nicotinamide adenine dinucleotide - reduced → 6-methyl-heptanoyl-ACP + Nicotinamide adenine dinucleotide  (cytosol)
   Genes: ERR2221217.contigs.RAST.CDS.1886
   MetaNetX MNXR27720

90. enoyl-[acyl-carrier-protein] reductase (NADH) (n-C8:0), EC 1.3.1.9
   proton + Nicotinamide adenine dinucleotide - reduced + trans-Oct-2-enoyl-[acyl-carrier protein] → Nicotinamide adenine dinucleotide + Octanoyl-ACP (n-C8:0ACP)  (cytosol)
   Genes: ERR2221217.contigs.RAST.CDS.1886
   MetaNetX MNXR68782

91. 8-methyl-trans-non-2-enoyl-ACPNAD+ oxidoreductase (A-specific), EC 1.3.1.9
   8-methyl-trans-non-2-enoyl-ACP + proton + Nicotinamide adenine dinucleotide - reduced → 8-methyl-nonanoyl-ACP + Nicotinamide adenine dinucleotide  (cytosol)
   Genes: ERR2221217.contigs.RAST.CDS.1886
   MetaNetX MNXR27721

92. Fatty-Acid- Coenzyme A Ligase (Tetradecanoate), EC 6.2.1.3
   ATP + Coenzyme A + tetradecanoate (n-C14:0) → AMP + Diphosphate + Tetradecanoyl-CoA (n-C14:0CoA)  (cytosol)
   Genes: ERR2221217.contigs.RAST.CDS.1183

93. C160 Fatty Acid Activation, EC 6.2.1.3
   ATP + Coenzyme A + Hexadecanoate (n-C16:0) → AMP + Palmitoyl-CoA (n-C16:0CoA) + Diphosphate  (cytosol)
   Genes: ERR2221217.contigs.RAST.CDS.1183

94. Fatty-Acid- Coenzyme A Ligase (Hexadecenoate)
   ATP + Coenzyme A + Hexadecenoate (n-C16:1) ⇌ AMP + Hexadecenoyl-CoA (n-C16:1CoA) + Diphosphate  (cytosol)
   Genes: ERR2221217.contigs.RAST.CDS.1183
   MetaNetX MNXR99156

95. C180 Fatty Acid Activation, EC 6.2.1.3
   ATP + Coenzyme A + octadecanoate (n-C18:0) → AMP + Diphosphate + Stearoyl-CoA (n-C18:0CoA)  (cytosol)
   Genes: ERR2221217.contigs.RAST.CDS.1183

96. C181 Fatty Acid Activation, EC 6.2.1.3
   ATP + Coenzyme A + octadecenoate (n-C18:1) → AMP + Octadecenoyl-CoA (n-C18:1CoA) + Diphosphate  (cytosol)
   Genes: ERR2221217.contigs.RAST.CDS.1183

97. fatty-acid--CoA ligase (ANTEISO15), EC 6.2.1.3
   ATP + Coenzyme A + Fatty acid (Anteiso-C15:0) ⇌ fa4coa,Anteiso-C15:0 CoA Anteisopentadecanoyl-CoA + AMP + Diphosphate  (cytosol)
   Genes: ERR2221217.contigs.RAST.CDS.1183
   MetaNetX MNXR27602

98. fatty-acid--CoA ligase (ANTEISO17), EC 6.2.1.3
   ATP + Coenzyme A + Fatty acid (Anteiso-C17:0) ⇌ fa12coa,Anteiso-C17:0 CoA Anteisoheptadecanoyl-CoA + AMP + Diphosphate  (cytosol)
   Genes: ERR2221217.contigs.RAST.CDS.1183
   MetaNetX MNXR27605

99. fatty-acid--CoA ligase (ISO14), EC 6.2.1.3
   ATP + Coenzyme A + Fatty acid (Iso-C14:0) ⇌ AMP + fa1coa,Iso-C14:0 CoA Isotetradecanoyl-CoA + Diphosphate  (cytosol)
   Genes: ERR2221217.contigs.RAST.CDS.1183
   MetaNetX MNXR27601

100. fatty-acid--CoA ligase (ISO15), EC 6.2.1.3
   ATP + Coenzyme A + Fatty acid (Iso-C15:0) ⇌ AMP + fa3coa,Iso-C15:0 CoA Isopentadecanoyl-CoA + Diphosphate  (cytosol)
   Genes: ERR2221217.contigs.RAST.CDS.1183
   MetaNetX MNXR27603

101. fatty-acid--CoA ligase (ISO16), EC 6.2.1.3
   ATP + Coenzyme A + Fatty acid (iso-C16:0) ⇌ AMP + fa6coa,Iso-C16:0 CoA Isohexadecanoyl-CoA + Diphosphate  (cytosol)
   Genes: ERR2221217.contigs.RAST.CDS.1183
   MetaNetX MNXR27604

102. fatty-acid--CoA ligase (ISO17), EC 6.2.1.3
   ATP + Coenzyme A + Fatty acid (Iso-C17:0) ⇌ AMP + fa11coa, Iso-C17:0 CoA Isoheptadecanoyl-CoA + Diphosphate  (cytosol)
   Genes: ERR2221217.contigs.RAST.CDS.1183
   MetaNetX MNXR27606

Genes: ERR2221217.contigs.RAST.CDS.3322, ERR2221217.contigs.RAST.CDS.821, ERR2221217.contigs.RAST.CDS.3336, ERR2221217.contigs.RAST.CDS.2096, ERR2221217.contigs.RAST.CDS.822, ERR2221217.contigs.RAST.CDS.818, ERR2221217.contigs.RAST.CDS.1886, ERR2221217.contigs.RAST.CDS.1183